Organism: Zoysia japonica ssp. nagirizaki
Source: MapMan bin assignment (PLAZA 5.0)

Genes assigned to this bin (3):
- Zjn_sc00034.1.g01820.1.sm.mkhc
- Zjn_sc00078.1.g03100.1.sm.mkhc
- Zjn_sc00015.1.g07790.1.am.mkhc

MapMan bin: Cellular respiration > oxidative phosphorylation > cytochrome c reductase complex > component cytochrome c1
Identifier: 2.4.3.2
Parent bin: Cellular respiration > oxidative phosphorylation > cytochrome c reductase complex
